A KEGG organism pathway
Organism: Mycobacterium tuberculosis H37Rv (Prokaryotes > Bacteria > Actinomycetota > Mycobacterium)
The steps and any description are KEGG's general ones. This genome's genes are matched to them by orthology.

[Reaction sequence 1]
1) beta-D-Glucose 6-phosphate => D-Glucono-1,5-lactone 6-phosphate. beta-D-Glucose 6-phosphate + NADP+ <=> D-Glucono-1,5-lactone 6-phosphate + NADPH + H+ (R02736, EC 1.1.1.363, 1.1.1.49). Catalysed by glucose-6-phosphate 1-dehydrogenase: RVBD_1121, RVBD_1447c. Alternatively: beta-D-Glucose 6-phosphate + NAD+ <=> D-Glucono-1,5-lactone 6-phosphate + NADH + H+ (R10907, EC 1.1.1.363). Catalysed by glucose-6-phosphate 1-dehydrogenase: RVBD_1121, RVBD_1447c.
2) D-Glucono-1,5-lactone 6-phosphate => 6-Phospho-D-gluconate. D-Glucono-1,5-lactone 6-phosphate + H2O <=> 6-Phospho-D-gluconate (R02035, EC 3.1.1.31). Catalysed by 6-phosphogluconolactonase: RVBD_1445c.
3) 6-Phospho-D-gluconate => D-Ribulose 5-phosphate. 6-Phospho-D-gluconate + NADP+ <=> D-Ribulose 5-phosphate + CO2 + NADPH + H+ (R01528, EC 1.1.1.44). Catalysed by 6-phosphogluconate dehydrogenase: RVBD_1122, RVBD_1844c. Alternatively: 6-Phospho-D-gluconate + NAD+ <=> D-Ribulose 5-phosphate + CO2 + NADH + H+ (R10221, EC 1.1.1.343). Catalysed by 6-phosphogluconate dehydrogenase: RVBD_1122, RVBD_1844c.
4) D-Ribulose 5-phosphate <=> D-Xylulose 5-phosphate (R01529, EC 5.1.3.1). Catalysed by ribulose-phosphate 3-epimerase: RVBD_1408.
5) From the product of step 3: D-Ribulose 5-phosphate <=> D-Ribose 5-phosphate. D-Ribose 5-phosphate <=> D-Ribulose 5-phosphate (R01056, EC 5.3.1.6). Catalysed by ribose 5-phosphate isomerase B: RVBD_2465c.
6) D-Ribose 5-phosphate + D-Xylulose 5-phosphate <=> Sedoheptulose 7-phosphate + D-Glyceraldehyde 3-phosphate. Sedoheptulose 7-phosphate + D-Glyceraldehyde 3-phosphate <=> D-Ribose 5-phosphate + D-Xylulose 5-phosphate (R01641, EC 2.2.1.1). Catalysed by transketolase: RVBD_1449c.
7) Sedoheptulose 7-phosphate + D-Glyceraldehyde 3-phosphate <=> D-Erythrose 4-phosphate + D-Fructose 6-phosphate (R08575, EC 2.2.1.2). Catalysed by transaldolase: RVBD_1448c.
8) D-Erythrose 4-phosphate + D-Xylulose 5-phosphate <=> D-Fructose 6-phosphate + D-Glyceraldehyde 3-phosphate. D-Fructose 6-phosphate + D-Glyceraldehyde 3-phosphate <=> D-Erythrose 4-phosphate + D-Xylulose 5-phosphate (R01067, EC 2.2.1.1). Catalysed by transketolase: RVBD_1449c.
9) D-Fructose 6-phosphate <=> alpha-D-Glucose 6-phosphate. alpha-D-Glucose 6-phosphate <=> D-Fructose 6-phosphate (R13199, EC 5.3.1.9). Catalysed by glucose-6-phosphate isomerase: RVBD_0946c.
10) alpha-D-Glucose 6-phosphate <=> beta-D-Glucose 6-phosphate (R02739, EC 5.3.1.9). Catalysed by glucose-6-phosphate isomerase: RVBD_0946c.

[Reaction sequence 2 (genes listed for only part of it)]
1) D-Ribulose 5-phosphate + Formaldehyde <=> D-arabino-Hex-3-ulose 6-phosphate. Reaction R05338. No gene is listed for this step.
2) D-arabino-Hex-3-ulose 6-phosphate <=> D-Fructose 6-phosphate. Reaction R05339. No gene is listed for this step.
3) D-Fructose 6-phosphate => D-Fructose 1,6-bisphosphate. ATP + D-Fructose 6-phosphate <=> ADP + D-Fructose 1,6-bisphosphate (R00756, EC 2.7.1.11). Catalysed by 6-phosphofructokinase 2: RVBD_2029c; ATP-dependent phosphofructokinase / diphosphate-dependent phosphofructokinase: RVBD_3010c.
4) D-Fructose 1,6-bisphosphate <=> D-Glyceraldehyde 3-phosphate. D-Fructose 1,6-bisphosphate <=> Glycerone phosphate + D-Glyceraldehyde 3-phosphate (R01068, EC 4.1.2.13). Catalysed by fructose-bisphosphate aldolase, class II: RVBD_0363c.

[Further reactions]
  D-Ribose 5-phosphate <=> 5-Phospho-alpha-D-ribose 1-diphosphate. ATP + D-Ribose 5-phosphate <=> AMP + 5-Phospho-alpha-D-ribose 1-diphosphate (R01049, EC 2.7.6.1). Catalysed by ribose-phosphate pyrophosphokinase: RVBD_1017c.
  D-Fructose 6-phosphate <=> D-Fructose 1,6-bisphosphate. Diphosphate + D-Fructose 6-phosphate <=> Orthophosphate + D-Fructose 1,6-bisphosphate (R00764, EC 2.7.1.90). Catalysed by ATP-dependent phosphofructokinase / diphosphate-dependent phosphofructokinase: RVBD_3010c.
  D-Fructose 1,6-bisphosphate => D-Fructose 6-phosphate. D-Fructose 1,6-bisphosphate + H2O <=> D-Fructose 6-phosphate + Orthophosphate (R00762, EC 3.1.3.11). Catalysed by fructose-1,6-bisphosphatase II: RVBD_1099c.
  alpha-D-Glucose 6-phosphate <=> beta-D-Fructose 6-phosphate (R02740, EC 5.3.1.9). Catalysed by glucose-6-phosphate isomerase: RVBD_0946c.
  D-Ribose <=> D-Ribose 5-phosphate. ATP + D-Ribose <=> ADP + D-Ribose 5-phosphate (R01051, EC 2.7.1.15). Catalysed by ribokinase: RVBD_2436.
  alpha-D-Ribose 1-phosphate <=> D-Ribose 5-phosphate (R01057, EC 5.4.2.2). Catalysed by phosphoglucomutase: RVBD_3068c.
  2-Deoxy-D-ribose 5-phosphate <=> D-Glyceraldehyde 3-phosphate. 2-Deoxy-D-ribose 5-phosphate <=> D-Glyceraldehyde 3-phosphate + Acetaldehyde (R01066, EC 4.1.2.4). Catalysed by deoxyribose-phosphate aldolase: RVBD_0478.
  Deoxyribose <=> 2-Deoxy-D-ribose 5-phosphate. 2-Deoxy-D-ribose 5-phosphate + ADP <=> Deoxyribose + ATP (R02750, EC 2.7.1.15). Catalysed by ribokinase: RVBD_2436.

[Compounds on the reference map, across all species]
Pyruvate; D-Glucose; D-Fructose 6-phosphate; D-Ribose 5-phosphate; D-Glyceraldehyde 3-phosphate; 5-Phospho-alpha-D-ribose 1-diphosphate; D-Ribose; 3-Phospho-D-glycerate; D-Glucono-1,5-lactone; D-Ribulose 5-phosphate; 2-Dehydro-3-deoxy-D-gluconate; beta-D-Glucose; D-Xylulose 5-phosphate; D-Gluconic acid; D-Glycerate; D-Erythrose 4-phosphate; 6-Phospho-D-gluconate; D-Fructose 1,6-bisphosphate; D-Glyceraldehyde; alpha-D-Ribose 1-phosphate; 2-Phospho-D-glycerate; alpha-D-Glucose 6-phosphate; 2-Deoxy-D-ribose 1-phosphate; 2-Deoxy-D-ribose 5-phosphate; D-Ribose 1,5-bisphosphate; beta-D-Glucose 6-phosphate; D-Ribulose 1,5-bisphosphate; 6-Phospho-2-dehydro-D-gluconate; D-Glucono-1,5-lactone 6-phosphate; Deoxyribose; Sedoheptulose; 2-Amino-2-deoxy-D-gluconate; 2-Dehydro-3-deoxy-6-phospho-D-gluconate; Sedoheptulose 7-phosphate; D-arabino-Hex-3-ulose 6-phosphate; 2-Keto-D-gluconic acid; D-Glucosaminate-6-phosphate

This pathway is Pentose phosphate pathway - Mycobacterium tuberculosis H37Rv.
KEGG pathway mtv00030
Class: Metabolism > Carbohydrate metabolism

The pentose phosphate pathway is a process of glucose turnover that produces NADPH as reducing equivalents and pentoses as essential parts of nucleotides. There are two different phases in the pathway. One is irreversible oxidative phase in which glucose-6P is converted to ribulose-5P by oxidative decarboxylation, and NADPH is generated. The other is reversible non-oxidative phase in which phosphorylated sugars are interconverted to generate xylulose-5P, ribulose-5P, and ribose-5P. Phosphoribosyl pyrophosphate (PRPP) formed from ribose-5P is an activated compound used in the biosynthesis of histidine and purine/pyrimidine nucleotides. This pathway map also shows the Entner-Doudoroff pathway where 6-P-gluconate is dehydrated and then cleaved into pyruvate and glyceraldehyde-3P.

[Modules complete in this genome]
  Pentose phosphate pathway (Pentose phosphate cycle) (M00004)
  PRPP biosynthesis, ribose-5P => PRPP (M00005)
  Pentose phosphate pathway, oxidative phase, glucose-6P => ribulose-5P (M00006)
  Pentose phosphate pathway, non-oxidative phase, fructose-6P => ribose-5P (M00007)

[Related pathways]
  Glycolysis / Gluconeogenesis; Pentose and glucuronate interconversions; Galactose metabolism; Purine metabolism; Pyrimidine metabolism; Histidine metabolism; Glyoxylate and dicarboxylate metabolism; Vitamin B6 metabolism
